Fatty acid beta-oxidation in Fontibacillus phaseoli

Class: Lipid metabolism. Proteins placed by automatic annotation (unreviewed entries).

Member: 3-hydroxyacyl-CoA dehydrogenase (EC 1.1.1.35). Genes: DFP94_11034 (A0A369BBD2)
  a (3S)-3-hydroxyacyl-CoA + NAD(+) = a 3-oxoacyl-CoA + NADH + H(+) [RHEA:22432]
